Butanoate metabolism - Gordonia pseudamarae
KEGG pathway gpd00650
Organism: Gordonia pseudamarae (Prokaryotes > Bacteria > Actinomycetota > Gordonia)
Projected from a reference pathway through KEGG orthologs, so not all of it need apply to this organism.
Class: Metabolism > Carbohydrate metabolism

[GABA (gamma-Aminobutyrate) shunt (module M00027, partly present)]
(1) L-Glutamate => 4-Aminobutanoate. Reaction R00261. No gene is listed for this step.
(2) 4-Aminobutanoate <=> Succinate semialdehyde. 4-Aminobutanoate + 2-Oxoglutarate <=> Succinate semialdehyde + L-Glutamate (R01648, EC 2.6.1.19). Catalysed by 4-aminobutyrate aminotransferase / (S)-3-amino-2-methylpropionate transaminase / 5-aminovalerate transaminase: gabT (GII33_07795).
(3) Succinate semialdehyde => Succinate. Succinate semialdehyde + NAD+ + H2O <=> Succinate + NADH + H+ (R00713, EC 1.2.1.16). Catalysed by succinate-semialdehyde dehydrogenase / glutarate-semialdehyde dehydrogenase: GII33_10695, GII33_22410. Alternatively: Succinate semialdehyde + NADP+ + H2O <=> Succinate + NADPH + H+ (R00714, EC 1.2.1.16, 1.2.1.79). Catalysed by succinate-semialdehyde dehydrogenase / glutarate-semialdehyde dehydrogenase: GII33_10695, GII33_22410.

[Further reactions]
Acetyl-CoA <=> Acetoacetyl-CoA. 2 Acetyl-CoA <=> CoA + Acetoacetyl-CoA (R00238, EC 2.3.1.9). Catalysed by acetyl-CoA C-acetyltransferase: GII33_01440, GII33_02385, GII33_02810, GII33_02910, GII33_03905, GII33_04470, GII33_06460, GII33_08150, GII33_15075, GII33_15085, GII33_19880, GII33_20320.
(S)-3-Hydroxy-3-methylglutaryl-CoA => Acetoacetate + Acetyl-CoA. (S)-3-Hydroxy-3-methylglutaryl-CoA <=> Acetyl-CoA + Acetoacetate (R01360, EC 4.1.3.4). Catalysed by hydroxymethylglutaryl-CoA lyase: GII33_08700.
Acetoacetate <=> Acetoacetyl-CoA. Succinyl-CoA + Acetoacetate <=> Succinate + Acetoacetyl-CoA (R00410, EC 2.8.3.5). Catalysed by 3-oxoacid CoA-transferase subunit A: GII33_02465; 3-oxoacid CoA-transferase subunit B: GII33_02460.
Acetoacetate => Acetoacetyl-CoA. ATP + Acetoacetate + CoA <=> AMP + Diphosphate + Acetoacetyl-CoA (R01357, EC 6.2.1.16). Catalysed by acetoacetyl-CoA synthetase: GII33_17975.
Acetone => Methyl acetate. Acetone + NADPH + H+ + Oxygen <=> Methyl acetate + NADP+ + H2O (R10704, EC 1.14.13.226). Catalysed by acetone monooxygenase (methyl acetate-forming): GII33_00770.
Methyl acetate => Methanol. Methyl acetate + H2O <=> Acetate + Methanol (R10705, EC 3.1.1.114). Catalysed by methyl acetate hydrolase: GII33_00775.
Succinate <=> Fumarate. Quinone + Succinate <=> Hydroquinone + Fumarate (R02164, EC 1.3.5.1). Catalysed by succinate dehydrogenase flavoprotein subunit: GII33_07215; succinate dehydrogenase iron-sulfur subunit: sdhB (GII33_07210); succinate dehydrogenase cytochrome b subunit: sdhC (GII33_07225); succinate dehydrogenase membrane anchor subunit: GII33_07220.
Pyruvate => (S)-2-Acetolactate. (S)-2-Acetolactate + CO2 <=> 2 Pyruvate (R00226, EC 2.2.1.6). Catalysed by acetolactate synthase I/II/III large subunit: GII33_12700, GII33_14720; acetolactate synthase I/III small subunit: ilvN (GII33_14715).
(R)-Acetoin <=> (R,R)-Butane-2,3-diol. (R,R)-Butane-2,3-diol + NAD+ <=> (R)-Acetoin + NADH + H+ (R02946, EC 1.1.1.4). Catalysed by (R,R)-butanediol dehydrogenase / meso-butanediol dehydrogenase / diacetyl reductase: GII33_03000, GII33_10290, GII33_22580.
Diacetyl => (R)-Acetoin. (R)-Acetoin + NAD+ <=> Diacetyl + NADH + H+ (R02855, EC 1.1.1.303). Catalysed by (R,R)-butanediol dehydrogenase / meso-butanediol dehydrogenase / diacetyl reductase: GII33_03000, GII33_10290, GII33_22580.
Butanal => Butanoyl-CoA. Butanal + CoA + NAD+ <=> Butanoyl-CoA + NADH + H+ (R01172, EC 1.2.1.10). Catalysed by acetaldehyde dehydrogenase: GII33_03275, GII33_08535, GII33_16070, GII33_21670.
Crotonoyl-CoA <=> (S)-3-Hydroxybutanoyl-CoA. (S)-3-Hydroxybutanoyl-CoA <=> Crotonoyl-CoA + H2O (R03026, EC 4.2.1.17). Catalysed by enoyl-CoA hydratase: GII33_15315, GII33_19805, GII33_21805; 3-hydroxyacyl-CoA dehydrogenase / enoyl-CoA hydratase / 3-hydroxybutyryl-CoA epimerase: GII33_01445.
(S)-3-Hydroxybutanoyl-CoA <=> Acetoacetyl-CoA. (S)-3-Hydroxybutanoyl-CoA + NAD+ <=> Acetoacetyl-CoA + NADH + H+ (R01975, EC 1.1.1.35). Catalysed by 3-hydroxyacyl-CoA dehydrogenase / enoyl-CoA hydratase / 3-hydroxybutyryl-CoA epimerase: GII33_01445.
(S)-3-Hydroxybutanoyl-CoA <=> Acetoacetyl-CoA. (S)-3-Hydroxybutanoyl-CoA + NADP+ <=> Acetoacetyl-CoA + NADPH + H+ (R01976, EC 1.1.1.157). Catalysed by 3-hydroxybutyryl-CoA dehydrogenase: GII33_01755, GII33_12040.
(S)-3-Hydroxybutanoyl-CoA <=> (R)-3-Hydroxybutanoyl-CoA (R03276, EC 5.1.2.3). Catalysed by 3-hydroxyacyl-CoA dehydrogenase / enoyl-CoA hydratase / 3-hydroxybutyryl-CoA epimerase: GII33_01445.
Succinyl-CoA <=> Succinate. Succinyl-CoA + Acetate <=> Acetyl-CoA + Succinate (R10343, EC 2.8.3.18). Catalysed by succinyl-CoA:acetate CoA-transferase: GII33_10670.
meso-2,3-Butanediol <=> (S)-Acetoin. meso-2,3-Butanediol + NAD+ <=> (S)-Acetoin + NADH + H+ (R10504, EC 1.1.1.-). Catalysed by (R,R)-butanediol dehydrogenase / meso-butanediol dehydrogenase / diacetyl reductase: GII33_03000, GII33_10290, GII33_22580.

[Compounds on the reference map, across all species]
Pyruvate; Acetyl-CoA; L-Glutamate; 2-Oxoglutarate; Succinate; Succinyl-CoA; Fumarate; Methanol; Butanoyl-CoA; Acetoacetate; Acetone; Succinate semialdehyde; Butanoic acid; Acetoacetyl-CoA; 4-Aminobutanoate; (S)-3-Hydroxy-3-methylglutaryl-CoA; (R)-Malate; Diacetyl; (R)-Acetoin; Crotonoyl-CoA; 4-Hydroxybutanoic acid; (R)-3-Hydroxybutanoate; (S)-3-Hydroxybutanoyl-CoA; Maleic acid; Butanal; (S)-Acetoin; Propan-2-ol; Vinylacetyl-CoA; Glutaconyl-1-CoA; Butanoylphosphate; 2-Hydroxyglutarate; (R,R)-Butane-2,3-diol; (S,S)-Butane-2,3-diol; 2-Hydroxyglutaryl-CoA; (R)-3-Hydroxybutanoyl-CoA; (R)-3-((R)-3-Hydroxybutanoyloxy)butanoate; (S)-2-Acetolactate; 1-Butanol; Poly-beta-hydroxybutyrate; 3-Butynoate; 3-Butyn-1-al; 3-Butyn-1-ol; 4-Hydroxybutyryl-CoA; Methyl acetate; meso-2,3-Butanediol; Propane; Butane

[Related pathways]
Glycolysis / Gluconeogenesis; Citrate cycle (TCA cycle); Alanine, aspartate and glutamate metabolism; Arginine and proline metabolism; Pyruvate metabolism; Vitamin B6 metabolism
